Organism: Caldicellulosiruptor saccharolyticus DSM 8903. Proteins placed by automatic annotation (unreviewed entries).

Sub-pathway: glycerone phosphate from L-rhamnose
Step 1 of 3: L-rhamnose isomerase (EC 5.3.1.14). Genes: rhaA (Csac_0876, A4XHV7)
  L-rhamnopyranose = L-rhamnulose [RHEA:23160]

Pathway: L-rhamnose degradation (carbohydrate degradation) in Caldicellulosiruptor saccharolyticus DSM 8903.
